Glycine biosynthesis in Thalassotalea piscium

Class: Amino-acid biosynthesis. Proteins placed by automatic annotation (unreviewed entries).

Sub-pathway: glycine from L-serine
Step 1 of 1: glycine hydroxymethyltransferase (EC 2.1.2.1). Genes: glyA (HNQ55_000265, A0A7X0NEE6)
  (6R)-5,10-methylene-5,6,7,8-tetrahydrofolate + glycine + H2O = (6S)-5,6,7,8-tetrahydrofolate + L-serine [RHEA:15481]
